Dimethylallyl diphosphate biosynthesis in Terrimesophilobacter mesophilus

Class: Isoprenoid biosynthesis. Proteins placed by automatic annotation (unreviewed entries).

Sub-pathway: dimethylallyl diphosphate from isopentenyl diphosphate
Step 1 of 1: isopentenyl-diphosphate Delta-isomerase (EC 5.3.3.2). Genes: idi (E3N84_07015, A0A4R8VB39)
  isopentenyl diphosphate = dimethylallyl diphosphate [RHEA:23284]
